Organism: Vagococcus penaei CD276T, genome GCF_001998885.1 (Bacilli); 4 of 6 orthologous groups of one pathway present.

- PpsA, Phosphoenolpyruvate synthase/pyruvate phosphate dikinase (COG0574; EC 2.7.9.1;EC 2.7.9.2): BW732_RS08300 (WP_077276313.1, 873 aa)
- PckA, Phosphoenolpyruvate carboxykinase, ATP-dependent (COG1866; EC 4.1.1.49): BW732_RS04550 (WP_077275669.1, 551 aa)
- FbpC, Fructose-1,6-bisphosphatase (COG3855; EC 3.1.3.11): BW732_RS02080 (WP_077275236.1, 637 aa)
- SuhB, Archaeal fructose-1,6-bisphosphatase (COG0483; EC 3.1.3.11): BW732_RS00290 (WP_077274912.1, 256 aa)
Not found in this genome: PckG (COG1274), Fbp (COG0158)

Pathway or system: Gluconeogenesis.
